One subsystem of AGORA2 Clostridium cadaveris AGR2141, a genome-scale metabolic model of Clostridium cadaveris AGR2141, version 2.01: 7 reactions and 11 genes.

1. D-Fructose 1-Phosphate D-Glyceraldehyde-3-Phosphate-Lyase, EC 4.1.2.13
   D-Fructose 1-phosphate <-> Dihydroxyacetone phosphate + D-Glyceraldehyde  (cytosol)
   Genes: g.208696.CDS.639

2. Triokinase, EC 2.7.1.28
   ATP + D-Glyceraldehyde -> ADP + Glyceraldehyde 3-phosphate + H+  (cytosol)
   Genes: g.208696.CDS.2961

3. Fucokinase, EC 2.7.1.52
   ATP + L-fucose -> ADP + L-Fucose 1-phosphate + H+  (cytosol)
   Genes: g.208696.CDS.2438 or g.208696.CDS.2269 or g.208696.CDS.292 or g.208696.CDS.2321

4. Mannose-1-Phosphate Guanylyltransferase (GDP), EC 2.7.7.22
   GDP + H+ + D-Mannose 1-phosphate -> GDP-alpha-D-mannose(2-) + phosphate  (cytosol)
   Genes: (g.208696.CDS.783 or g.208696.CDS.211) or (g.208696.CDS.211 or g.208696.CDS.783)

5. Mannose-6-Phosphate Isomerase, EC 5.3.1.8
   D-Mannose 6-phosphate <-> D-Fructose 6-phosphate  (cytosol)
   Genes: g.208696.CDS.1684

6. UTP:D-Fructose-6-Phosphate 1-Phosphotransferase
   D-Fructose 6-phosphate + UTP -> D-Fructose 1,6-bisphosphate + H+ + UDP  (cytosol)
   Genes: g.208696.CDS.139

7. xylose isomerase, EC 5.3.1.5
   D-glucose <-> D-Fructose  (cytosol)
   Genes: g.208696.CDS.313

Subsystem: Fructose and mannose metabolism